Carbohydrate-active enzymes of one genome, by CAZy family (locus or protein name [GenBank protein]).
Glycoside Hydrolases (GH) in 38 proteins; GlycosylTransferases (GT) in 53 proteins; Carbohydrate Esterases (CE) in 3 proteins; Carbohydrate-Binding Modules (CBM) in 5 proteins

GH1
  RVY76_05590 [WOI57257.1]
GH2
  RVY76_01840 [WOI56564.1]
GH3
  RVY76_05025 [WOI57155.1]
GH8
  RVY76_15340 [WOI57974.1]
GH13
  RVY76_01230 (TreZ) [WOI56446.1]
  RVY76_16005 [WOI57751.1]
  RVY76_10875 [WOI55544.1]
  RVY76_05570 [WOI57253.1]
  RVY76_01225 (TreY) [WOI56445.1]
  RVY76_06235 [WOI57380.1]
  RVY76_15380 [WOI57981.1]
  RVY76_05005 [WOI57151.1]
  RVY76_16000 (TreS) [WOI57750.1]
  RVY76_01340 [WOI56467.1]
GH15
  RVY76_12345 [WOI55818.1]
GH23
  RVY76_09580 [WOI55298.1]
  RVY76_04245 [WOI57007.1]
  RVY76_11645 [WOI55688.1]
  RVY76_13470 [WOI56031.1]
  RVY76_12430 [WOI55835.1]
GH25
  RVY76_10555 [WOI55483.1]
GH31
  RVY76_01820 [WOI56560.1]
GH43+CBM91
  RVY76_14535 [WOI57826.1]
GH77
  RVY76_07505 (MalQ) [WOI54915.1]
GH102
  RVY76_12960 [WOI55932.1]
GH103
  RVY76_08205 [WOI55049.1]
  RVY76_02230 [WOI56640.1]
  RVY76_03425 [WOI56858.1]
  RVY76_14075 [WOI56139.1]
  RVY76_02565 [WOI56702.1]
GH108
  RVY76_05160 [WOI57180.1]
GH186
  RVY76_02760 [WOI56733.1]
GH188
  RVY76_06000 [WOI57333.1]
GHnc
  RVY76_17000 [WOI58043.1]
  RVY76_00730 [WOI56351.1]
  RVY76_07975 [WOI55004.1]
GT2
  RVY76_18040 [WOI58255.1]
  RVY76_04035 [WOI56973.1]
  RVY76_06945 [WOI57512.1]
  RVY76_18355 [WOI58445.1]
  RVY76_18540 [WOI58381.1]
  RVY76_18160 [WOI58409.1]
  RVY76_15350 [WOI57976.1]
  RVY76_18130 [WOI58403.1]
  RVY76_02770 (MdoH) [WOI56735.1]
  RVY76_06525 [WOI57434.1]
  RVY76_11790 [WOI55716.1]
  RVY76_11735 [WOI55705.1]
  RVY76_18370 [WOI58448.1]
  RVY76_18135 [WOI58404.1]
  RVY76_18185 [WOI58414.1]
  RVY76_02185 [WOI56631.1]
  RVY76_11740 [WOI55706.1]
  RVY76_11750 [WOI55708.1]
  RVY76_03630 [WOI56897.1]
  RVY76_18440 [WOI58362.1]
  RVY76_00180 [WOI56247.1]
  RVY76_18620 [WOI58397.1]
  RVY76_15960 [WOI57742.1]
  RVY76_02180 [WOI56630.1]
GT4
  RVY76_17905 [WOI58228.1]
  RVY76_18610 [WOI58395.1]
  RVY76_00170 [WOI56245.1]
  RVY76_00185 [WOI56248.1]
  RVY76_18605 [WOI58394.1]
  RVY76_05620 [WOI57576.1]
  RVY76_02350 [WOI56662.1]
  RVY76_18140 [WOI58405.1]
  RVY76_18600 [WOI58393.1]
  RVY76_11745 [WOI55707.1]
  RVY76_09155 [WOI55222.1]
  RVY76_10850 [WOI55539.1]
GT5
  RVY76_07515 (GlgA) [WOI54917.1]
GT8
  RVY76_17065 [WOI58056.1]
GT19
  RVY76_04315 (LpxB) [WOI57021.1]
GT20
  RVY76_06165 (GgpS) [WOI57366.1]
  RVY76_04060 (fragment) [WOI56978.1]
GT26
  RVY76_18165 [WOI58410.1]
GT28
  RVY76_09705 [WOI55322.1]
GT30
  RVY76_14155 [WOI56153.1]
GT35
  RVY76_07530 [WOI54920.1]
GT51
  RVY76_08855 [WOI55168.1]
  RVY76_13430 [WOI56024.1]
  RVY76_10100 (MtgA) [WOI55396.1]
GT119
  RVY76_00210 (RodA) [WOI56252.1]
  RVY76_09710 (FtsW) [WOI55323.1]
GT140
  RVY76_18330 [WOI58441.1]
GTnc
  RVY76_18390 [WOI58452.1]
  RVY76_18450 [WOI58364.1]
CE4
  RVY76_01790 (PuuE) [WOI56554.1]
CE9
  RVY76_12595 (NagA) [WOI55863.1]
CE11
  RVY76_09670 (LpxC) [WOI55316.1]
CBM48+GH13
  RVY76_07525 (GlgB) [WOI54919.1]
  RVY76_07510 (GlgX) [WOI54916.1]
CBM50
  RVY76_07270 [WOI54868.1]
  RVY76_05975 [WOI57329.1]

Together, these records describe Palleronia sp. LCG004.